Protein lipoylation via endogenous pathway in Vibrio mytili

Class: Protein modification. Proteins placed by automatic annotation (unreviewed entries).

Sub-pathway: protein N(6)-(lipoyl)lysine from octanoyl-[acyl-carrier-protein]
Step 2 of 2: lipoyl synthase (EC 2.8.1.8). Genes: lipA (SU60_09935, A0A0C3I9R3)
  [[Fe-S] cluster scaffold protein carrying a second [4Fe-4S](2+) cluster] + N(6)-octanoyl-L-lysyl-[protein] + 2 oxidized [2Fe-2S]-[ferredoxin] + 2 S-adenosyl-L-methionine + 4 H(+) = [[Fe-S] cluster scaffold protein] + N(6)-[(R)-dihydrolipoyl]-L-lysyl-[protein] + 4 Fe(3+) + 2 hydrogen sulfide + 2 5'-deoxyadenosine + 2 L-methionine + 2 reduced [2Fe-2S]-[ferredoxin] [RHEA:16585]
